A KEGG organism pathway
Organism: Vibrio mimicus (Prokaryotes > Bacteria > other Gammaproteobacteria > Vibrio)
The steps and any description are KEGG's general ones. This genome's genes are matched to them by orthology.

Reactions:
Palmitoyl-CoA => Hexadecanoic acid. Palmitoyl-CoA + H2O <=> CoA + Hexadecanoic acid (R01274, EC 3.1.2.2, 3.1.2.20, 3.1.2.-). Catalysed by acyl-CoA thioesterase I: AL543_03125; acyl-CoA thioesterase II: tesB (AL543_14435); acyl-CoA thioesterase: AL543_17810.

The pathway described above: Biosynthesis of unsaturated fatty acids - Vibrio mimicus
KEGG pathway vmi01040
Class: Metabolism > Lipid metabolism
